A KEGG organism pathway
Organism: Mycolicibacterium vanbaalenii (Prokaryotes > Bacteria > Actinomycetota > Mycolicibacterium)
Derived from the reference map by orthology, which does not show that the pathway is active here.

Reaction sequence 1 (genes listed for only part of it):
1. Chorismate <=> Isochorismate (R01717, EC 5.4.4.2). Catalysed by isochorismate synthase: Mvan_1787.
2. Isochorismate => 2-Succinyl-5-enolpyruvyl-6-hydroxy-3-cyclohexene-1-carboxylate. Isochorismate + 2-Oxoglutarate <=> 2-Succinyl-5-enolpyruvyl-6-hydroxy-3-cyclohexene-1-carboxylate + CO2 (R08165, EC 2.2.1.9). Catalysed by 2-succinyl-5-enolpyruvyl-6-hydroxy-3-cyclohexene-1-carboxylate synthase: Mvan_0975.
3. 2-Succinyl-5-enolpyruvyl-6-hydroxy-3-cyclohexene-1-carboxylate => (1R,6R)-6-Hydroxy-2-succinylcyclohexa-2,4-diene-1-carboxylate. Reaction R08166. No gene is listed for this step.
4. (1R,6R)-6-Hydroxy-2-succinylcyclohexa-2,4-diene-1-carboxylate => 2-Succinylbenzoate. 2-Succinylbenzoate + H2O <=> (1R,6R)-6-Hydroxy-2-succinylcyclohexa-2,4-diene-1-carboxylate (R04031, EC 4.2.1.113). Catalysed by o-succinylbenzoate synthase: Mvan_0971, Mvan_2978.
5. 2-Succinylbenzoate => 2-Succinylbenzoyl-CoA. ATP + 2-Succinylbenzoate + CoA <=> AMP + Diphosphate + 2-Succinylbenzoyl-CoA (R04030, EC 6.2.1.26). Catalysed by o-succinylbenzoate---CoA ligase: Mvan_0937.
6. 2-Succinylbenzoyl-CoA <=> 1,4-Dihydroxy-2-naphthoyl-CoA. 2-Succinylbenzoyl-CoA <=> 1,4-Dihydroxy-2-naphthoyl-CoA + H2O (R07263, EC 4.1.3.36). Catalysed by naphthoate synthase: Mvan_0947.
7. 1,4-Dihydroxy-2-naphthoyl-CoA => 1,4-Dihydroxy-2-naphthoate. 1,4-Dihydroxy-2-naphthoyl-CoA + H2O <=> 1,4-Dihydroxy-2-naphthoate + CoA (R07262, EC 3.1.2.28). Catalysed by 1,4-dihydroxy-2-naphthoyl-CoA hydrolase: Mvan_3085.
8. 1,4-Dihydroxy-2-naphthoate + all-trans-Polyprenyl diphosphate => Demethylmenaquinol. all-trans-Polyprenyl diphosphate + 1,4-Dihydroxy-2-naphthoate <=> Demethylmenaquinol + Diphosphate + CO2 (R10757, EC 2.5.1.74). Catalysed by 1,4-dihydroxy-2-naphthoate polyprenyltransferase: Mvan_0880.
9. Demethylmenaquinol => Menaquinol. Demethylmenaquinol + S-Adenosyl-L-methionine <=> Menaquinol + S-Adenosyl-L-homocysteine (R09736, EC 2.1.1.163). Catalysed by demethylmenaquinone methyltransferase / 2-methoxy-6-polyprenyl-1,4-benzoquinol methylase: Mvan_0983.

Further reactions:
  2-Methoxy-6-all-trans-polyprenyl-1,4-benzoquinol => 5-Methoxy-2-methyl-3-(all-trans-polyprenyl)benzene-1,4-diol. S-Adenosyl-L-methionine + 2-Methoxy-6-all-trans-polyprenyl-1,4-benzoquinol <=> S-Adenosyl-L-homocysteine + 5-Methoxy-2-methyl-3-(all-trans-polyprenyl)benzene-1,4-diol (R09737, EC 2.1.1.201). Catalysed by demethylmenaquinone methyltransferase / 2-methoxy-6-polyprenyl-1,4-benzoquinol methylase: Mvan_0983.
  Phylloquinone => Phylloquinol. Phylloquinone + NADH + H+ <=> Phylloquinol + NAD+ (R03816, EC 1.6.5.2). Catalysed by NAD(P)H dehydrogenase (quinone): Mvan_2126.
  Menaquinone => Menaquinol. Menaquinone + H+ + NADH <=> Menaquinol + NAD+ (R02964, EC 1.6.5.2). Catalysed by NAD(P)H dehydrogenase (quinone): Mvan_2126.
  2-Polyprenyl-6-methoxy-1,4-benzoquinone + S-Adenosyl-L-methionine <=> 2-Polyprenyl-3-methyl-6-methoxy-1,4-benzoquinone + S-Adenosyl-L-homocysteine (R08774). Catalysed by demethylmenaquinone methyltransferase / 2-methoxy-6-polyprenyl-1,4-benzoquinol methylase: Mvan_0983.

This pathway is Ubiquinone and other terpenoid-quinone biosynthesis - Mycolicibacterium vanbaalenii.
KEGG pathway mva00130
Class: Metabolism > Metabolism of cofactors and vitamins

Ubiquinone (UQ), also called coenzyme Q, and plastoquinone (PQ) are electron carriers in oxidative phosphorylation and photosynthesis, respectively. The quinoid nucleus of ubiquinone is derived from the shikimate pathway; 4-hydroxybenzoate is directly formed from chorismate in bacteria, while it can be formed from either chorismate or tyrosine in yeast. The following biosynthesis of terpenoid moiety involves reactions of prenylation, decarboxylation, and three hydroxylations alternating with three methylations. The order of these reactions are somewhat different between bacteria and yeast. Phylloquinone (vitamin K1), menaquinone (vitamin K2), and tocopherol (vitamin E) are fat-soluble vitamins. Phylloquinone is a compound present in all photosynthetic plants serving as a cofactor for photosystem I-mediated electron transport. Menaquinone is an obligatory component of the electron-transfer pathway in bacteria.
